Dimethylallyl diphosphate biosynthesis in Eubacterium ruminantium

Class: Isoprenoid biosynthesis. Proteins placed by automatic annotation (unreviewed entries).

Sub-pathway: dimethylallyl diphosphate from (2E)-4-hydroxy-3-methylbutenyl diphosphate
Step 1 of 1: 4-hydroxy-3-methylbut-2-enyl diphosphate reductase (EC 1.17.7.4). Genes: ispH (SAMN02745110_00993, A0A1T4LY44)
  isopentenyl diphosphate + 2 oxidized [2Fe-2S]-[ferredoxin] + H2O = (2E)-4-hydroxy-3-methylbut-2-enyl diphosphate + 2 reduced [2Fe-2S]-[ferredoxin] + 2 H(+) [RHEA:24488]
  dimethylallyl diphosphate + 2 oxidized [2Fe-2S]-[ferredoxin] + H2O = (2E)-4-hydroxy-3-methylbut-2-enyl diphosphate + 2 reduced [2Fe-2S]-[ferredoxin] + 2 H(+) [RHEA:24825]
